Cell wall organisation > lignin > monolignol biosynthesis > caffeoyl-CoA 3-O-methyltransferase (CCoA-OMT)
Trochodendron aralioides, MapMan bin assignment (PLAZA 5.0)

Identifier: 21.6.1.4
Parent bin: Cell wall organisation > lignin > monolignol biosynthesis

Genes assigned to this bin (6):
TAR083G0001, TAR376G0782, TAR622G0228, TAR625G1160, TAR628G0270, TAR636G1468
